A KEGG organism pathway
Organism: Tsuneonella dongtanensis (Prokaryotes > Bacteria > Alphaproteobacteria > Tsuneonella)
Projected from a reference pathway through KEGG orthologs, so not all of it need apply to this organism.

[Reactions]
Succinate + Quinone => Fumarate + Hydroquinone. Quinone + Succinate <=> Hydroquinone + Fumarate (R02164, EC 1.3.5.1). Catalysed by succinate dehydrogenase flavoprotein subunit: sdhA (A6F68_01943); succinate dehydrogenase iron-sulfur subunit: sdhB (A6F68_02269); succinate dehydrogenase cytochrome b subunit: sdhC (A6F68_01941); succinate dehydrogenase membrane anchor subunit: A6F68_01942.
Ubiquinone + NADH + H+ => Ubiquinol + NAD+. Ubiquinone + NADH + H+ + 4 H+ <=> Ubiquinol + NAD+ + 4 H+ (R11945, EC 7.1.1.2). Catalysed by NADH-quinone oxidoreductase subunit A: ndhC (A6F68_02247); NADH-quinone oxidoreductase subunit B: nuoB (A6F68_02246); NADH-quinone oxidoreductase subunit C: nuoC1 (A6F68_02245); NADH-quinone oxidoreductase subunit D: nuoD (A6F68_02243); NADH-quinone oxidoreductase subunit E: nqo2 (A6F68_02241); NADH-quinone oxidoreductase subunit F: nqo1 (A6F68_02238); NADH-quinone oxidoreductase subunit G: nqo3 (A6F68_02233); NADH-quinone oxidoreductase subunit H: nuoH (A6F68_02232); NADH-quinone oxidoreductase subunit I: nuoI (A6F68_02231); NADH-quinone oxidoreductase subunit J: nuoJ (A6F68_02230); NADH-quinone oxidoreductase subunit K: nuoK (A6F68_02229); NADH-quinone oxidoreductase subunit L: nuoL (A6F68_02228); NADH-quinone oxidoreductase subunit M: nuoM (A6F68_02227); NADH-quinone oxidoreductase subunit N: nuoN (A6F68_02226).

[Other genes on the map]
petA (A6F68_00613): Ubiquinol-cytochrome c reductase iron-sulfur subunit [K00411; EC 7.1.1.8]
petB (A6F68_00612): Cytochrome b [K00412]
fbcH (A6F68_00611): Cytochrome b/c1 [K00413]
ctaB (A6F68_01629): Protoheme IX farnesyltransferase [K02257; EC 2.5.1.141]
ctaE (A6F68_01632): Cytochrome c oxidase subunit 3 [K02276; EC 7.1.1.9]
ctaD (A6F68_01627): Cytochrome c oxidase subunit 1 [K02274; EC 7.1.1.9]
ctaC (A6F68_01626): Cytochrome c oxidase subunit 2 precursor [K02275; EC 7.1.1.9]
ctaG (A6F68_01631): Cytochrome c oxidase assembly protein CtaG [K02258]
ctaA (A6F68_00511): Heme A synthase [K02259; EC 1.17.99.9]
A6F68_01114: hypothetical protein [K00404; EC 7.1.1.9]
A6F68_01113: Cytochrome C oxidase, mono-heme subunit/FixO [K00405]
A6F68_01112: Cbb3-type cytochrome oxidase component FixQ [K00407]
ccoP (A6F68_01111): Cbb3-type cytochrome c oxidase subunit CcoP [K00406]
cydA (A6F68_01699): Cytochrome bd-I ubiquinol oxidase subunit 1 [K00425; EC 7.1.1.7]
appB (A6F68_01698): Cytochrome bd-II ubiquinol oxidase subunit 2 [K00426; EC 7.1.1.7]
A6F68_00181: Cytochrome c2 iso-2 [K08738]
cycM (A6F68_01189): Cytochrome c-552 [K08738]
atpA (A6F68_01790): ATP synthase subunit alpha [K02111; EC 7.1.2.2, 7.2.2.1]
atpD (A6F68_01788): ATP synthase subunit beta [K02112; EC 7.1.2.2, 7.2.2.1]
atpG (A6F68_01789): ATP synthase gamma chain [K02115]
atpH (A6F68_01791): ATP synthase subunit delta [K02113]
atpC (A6F68_01787): ATP synthase epsilon chain [K02114]
atpB (A6F68_02410): ATP synthase subunit a [K02108]
atpF (A6F68_02407): ATP synthase subunit b precursor [K02109]
atpF2 (A6F68_02408): ATP synthase subunit b 2 [K02109]
atpE (A6F68_02409): ATP synthase subunit c [K02110]
ppa (A6F68_00206): Inorganic pyrophosphatase [K01507; EC 3.6.1.1]

This pathway is Oxidative phosphorylation - Tsuneonella dongtanensis.
KEGG pathway ado00190
Class: Metabolism > Energy metabolism

[Modules complete in this genome]
Cytochrome c oxidase, cbb3-type (M00156)
NADH:quinone oxidoreductase, prokaryotes (M00144)
Succinate dehydrogenase, prokaryotes (M00149)
Cytochrome bc1 complex respiratory unit (M00151)
Cytochrome c oxidase, prokaryotes (M00155)
F-type ATPase, prokaryotes and chloroplasts (M00157)
